UDP-alpha-D-glucuronate biosynthesis in Pelagibacterium halotolerans B2

Class: Nucleotide-sugar biosynthesis. Proteins placed by automatic annotation (unreviewed entries).

Sub-pathway: UDP-alpha-D-glucuronate from UDP-alpha-D-glucose
Step 1 of 1: UDP-glucose 6-dehydrogenase (EC 1.1.1.22). Genes: KKY_3139 (G4RGX6)
  UDP-alpha-D-glucose + 2 NAD(+) + H2O = UDP-alpha-D-glucuronate + 2 NADH + 3 H(+) [RHEA:23596]
